A KEGG organism pathway
Organism: Flavivirga eckloniae (Prokaryotes > Bacteria > Bacteroidota > Flavivirga)
Projected from a reference pathway through KEGG orthologs, so not all of it need apply to this organism.

## Reaction sequence 1
(1) D-Fructose 6-phosphate <=> D-Mannose 6-phosphate. D-Mannose 6-phosphate <=> D-Fructose 6-phosphate (R00772, EC 5.3.1.8). Catalysed by mannose-6-phosphate isomerase: C1H87_05750.
(2) D-Mannose 6-phosphate <=> D-Mannose 1-phosphate (R01818, EC 5.4.2.8). Catalysed by phosphomannomutase: glmM (C1H87_01630).
(3) D-Mannose 1-phosphate <=> GDP-mannose. GTP + D-Mannose 1-phosphate <=> Diphosphate + GDP-mannose (R00885, EC 2.7.7.13). Catalysed by mannose-1-phosphate guanylyltransferase: C1H87_16835.

## Reaction sequence 2
(1) alpha-D-Galactose => alpha-D-Galactose 1-phosphate. ATP + alpha-D-Galactose <=> ADP + alpha-D-Galactose 1-phosphate (R01092, EC 2.7.1.6). Catalysed by galactokinase: galK (C1H87_02025).
(2) alpha-D-Galactose 1-phosphate <=> UDP-alpha-D-galactose. UDP-glucose + alpha-D-Galactose 1-phosphate <=> D-Glucose 1-phosphate + UDP-alpha-D-galactose (R00955, EC 2.7.7.12). Catalysed by UDPglucose--hexose-1-phosphate uridylyltransferase: C1H87_02030.

## Reaction sequence 3
(1) UDP-glucose <=> UDP-alpha-D-galactose (R00291, EC 5.1.3.2). Catalysed by UDP-glucose 4-epimerase: C1H87_21030, galE (C1H87_08870).
(2) UDP-alpha-D-galactose <=> UDP-alpha-D-galactofuranose (R00505, EC 5.4.99.9). Catalysed by UDP-galactopyranose mutase: glf (C1H87_21070).

## Reaction sequence 4 (genes listed for only part of it)
(1) D-Fructose 6-phosphate => D-Glucosamine 6-phosphate. L-Glutamine + D-Fructose 6-phosphate <=> L-Glutamate + D-Glucosamine 6-phosphate (R00768, EC 2.6.1.16). Catalysed by glutamine---fructose-6-phosphate transaminase (isomerizing): glmS (C1H87_10785).
(2) D-Glucosamine 6-phosphate <=> alpha-D-Glucosamine 1-phosphate. Reaction R02060. No gene is listed for this step.
(3) alpha-D-Glucosamine 1-phosphate => N-Acetyl-alpha-D-glucosamine 1-phosphate. Reaction R05332. No gene is listed for this step.
(4) N-Acetyl-alpha-D-glucosamine 1-phosphate => UDP-N-acetyl-alpha-D-glucosamine. Reaction R00416. No gene is listed for this step.
(5) UDP-N-acetyl-alpha-D-glucosamine => UDP-N-acetyl-3-(1-carboxyvinyl)-D-glucosamine. Phosphoenolpyruvate + UDP-N-acetyl-alpha-D-glucosamine <=> UDP-N-acetyl-3-(1-carboxyvinyl)-D-glucosamine + Orthophosphate (R00660, EC 2.5.1.7). Catalysed by UDP-N-acetylglucosamine 1-carboxyvinyltransferase: murA (C1H87_04405).
(6) UDP-N-acetyl-3-(1-carboxyvinyl)-D-glucosamine => UDP-N-acetylmuramate. UDP-N-acetylmuramate + NAD+ <=> UDP-N-acetyl-3-(1-carboxyvinyl)-D-glucosamine + NADH + H+ (R03191, EC 1.3.1.98). Catalysed by UDP-N-acetylmuramate dehydrogenase: C1H87_06475. Alternatively: UDP-N-acetylmuramate + NADP+ <=> UDP-N-acetyl-3-(1-carboxyvinyl)-D-glucosamine + NADPH + H+ (R03192, EC 1.3.1.98). Catalysed by UDP-N-acetylmuramate dehydrogenase: C1H87_06475.

## Reaction sequence 5 (genes listed for only part of it)
(1) alpha-D-Glucose => alpha-D-Glucose 6-phosphate. ATP + alpha-D-Glucose <=> ADP + alpha-D-Glucose 6-phosphate (R01786, EC 2.7.1.2). Catalysed by glucokinase: C1H87_07280.
(2) alpha-D-Glucose 6-phosphate <=> D-Glucose 1-phosphate. D-Glucose 1-phosphate <=> alpha-D-Glucose 6-phosphate (R00959, EC 5.4.2.2). Catalysed by phosphoglucomutase: C1H87_19615.
(3) D-Glucose 1-phosphate <=> UDP-glucose. Reaction R00289. No gene is listed for this step.

## Further reactions
  1,6-Anhydro-N-acetyl-beta-muramate => N-Acetylmuramic acid 6-phosphate. ATP + 1,6-Anhydro-N-acetyl-beta-muramate + H2O <=> ADP + N-Acetylmuramic acid 6-phosphate (R12755, EC 2.7.1.170). Catalysed by anhydro-N-acetylmuramic acid kinase: C1H87_16625.
  UDP-glucose => UDP-glucuronate. UDP-glucose + H2O + 2 NAD+ <=> UDP-glucuronate + 2 NADH + 2 H+ (R00286, EC 1.1.1.22). Catalysed by UDPglucose 6-dehydrogenase: C1H87_11925.
  D-Glucosamine 6-phosphate => D-Fructose 6-phosphate. D-Glucosamine 6-phosphate + H2O <=> D-Fructose 6-phosphate + Ammonia (R00765, EC 3.5.99.6). Catalysed by glucosamine-6-phosphate deaminase: nagB (C1H87_08275), nagB (C1H87_15790).
  UDP-N-acetyl-alpha-D-glucosamine <=> UDP-N-acetyl-D-galactosamine (R00418, EC 5.1.3.7). Catalysed by UDP-N-acetylglucosamine/UDP-N-acetyl-alpha-D-glucosaminouronate 4-epimerase: C1H87_00470.
  UDP-N-acetyl-alpha-D-glucosamine <=> UDP-N-acetyl-D-mannosamine (R00420, EC 5.1.3.14). Catalysed by UDP-N-acetylglucosamine 2-epimerase (non-hydrolysing): C1H87_12015.
  Chitobiose => N-Acetyl-D-glucosamine. Chitobiose + H2O <=> 2 N-Acetyl-D-glucosamine (R00022, EC 3.2.1.52). Catalysed by beta-N-acetylhexosaminidase: C1H87_22770; hexosaminidase: C1H87_08250, C1H87_08255, C1H87_15695.
  N-Acetylmuramic acid 6-phosphate <=> N-Acetyl-D-glucosamine 6-phosphate. (R)-Lactate + N-Acetyl-D-glucosamine 6-phosphate <=> N-Acetylmuramic acid 6-phosphate + H2O (R08555, EC 4.2.1.126). Catalysed by N-acetylmuramic acid 6-phosphate etherase: murQ (C1H87_03705).
  alpha-D-Glucose 6-phosphate <=> beta-D-Fructose 6-phosphate (R02740, EC 5.3.1.9). Catalysed by glucose-6-phosphate isomerase: C1H87_13995.
  alpha-D-Glucose 6-phosphate <=> D-Fructose 6-phosphate (R13199, EC 5.3.1.9). Catalysed by glucose-6-phosphate isomerase: C1H87_13995.
  D-Glucose 1-phosphate <=> ADP-glucose. ATP + D-Glucose 1-phosphate <=> Diphosphate + ADP-glucose (R00948, EC 2.7.7.27). Catalysed by glucose-1-phosphate adenylyltransferase: C1H87_12570.
  1,4-beta-D-Xylan => D-Xylose. D-Xylose + 1,4-beta-D-Xylan <=> 1,4-beta-D-Xylan + H2O (R01433, EC 3.2.1.37). Catalysed by xylan 1,4-beta-xylosidase: C1H87_20105, C1H87_06830.
  UDP-L-arabinose <=> UDP-L-arabinofuranose (R09009, EC 5.4.99.9). Catalysed by UDP-galactopyranose mutase: glf.

## Other genes on the map
  neuC (C1H87_05355): UDP-N-acetylglucosamine 2-epimerase (hydrolyzing) [K08068; EC 3.2.1.183]
  neuB (C1H87_05360): N-acetylneuraminate synthase [K01654; EC 2.5.1.56]
  C1H87_12010: UDP-N-acetyl-D-mannosamine dehydrogenase [K02472; EC 1.1.1.336]
  C1H87_08875: transcriptional regulator [K13017; EC 2.6.1.98]
  C1H87_00465: nucleotide sugar dehydrogenase [K02474; EC 1.1.1.136, 1.1.1.-]

This pathway is Amino sugar and nucleotide sugar metabolism - Flavivirga eckloniae.
KEGG pathway fek00520
Class: Metabolism > Glycan biosynthesis and metabolism

## Modules complete in this genome
  UDP-Gal biosynthesis, Gal => UDP-Gal (M00554)
  UDP-Galf biosynthesis, UDP-Glc => UDP-Galf (M01004)
  GDP-Man biosynthesis, Fru-6P => GDP-Man (M01000)
